Pathway: Valine, leucine and isoleucine degradation - Phoenix dactylifera (date palm)
KEGG pathway pda00280
Organism: Phoenix dactylifera (date palm) (Eukaryotes > Plants > Monocots > Palm family)
Genes are placed on KEGG's reference pathway by orthology. The organism may not use every step.
Class: Metabolism > Amino acid metabolism

Leucine degradation, leucine => acetoacetate + acetyl-CoA (module M00036, complete in this genome):
1. L-Leucine <=> 4-Methyl-2-oxopentanoate. L-Leucine + 2-Oxoglutarate <=> 4-Methyl-2-oxopentanoate + L-Glutamate (R01090, EC 2.6.1.42). Catalysed by branched-chain amino acid aminotransferase: 103707528, 103704268.
2. 4-Methyl-2-oxopentanoate + Enzyme N6-(lipoyl)lysine => [Dihydrolipoyllysine-residue (2-methylpropanoyl)transferase] S-(3-methylbutanoyl)dihydrolipoyllysine. 4-Methyl-2-oxopentanoate + Thiamin diphosphate <=> 3-Methyl-1-hydroxybutyl-ThPP + CO2 (R07601, EC 1.2.4.4). Catalysed by 2-oxoisovalerate dehydrogenase E1 component subunit alpha: 103720523; 2-oxoisovalerate dehydrogenase E1 component subunit beta: 103718364. Then: 3-Methyl-1-hydroxybutyl-ThPP + Enzyme N6-(lipoyl)lysine <=> [Dihydrolipoyllysine-residue (2-methylpropanoyl)transferase] S-(3-methylbutanoyl)dihydrolipoyllysine + Thiamin diphosphate (R07602, EC 1.2.4.4). Catalysed by 2-oxoisovalerate dehydrogenase E1 component subunit alpha: 103720523; 2-oxoisovalerate dehydrogenase E1 component subunit beta: 103718364.
3. [Dihydrolipoyllysine-residue (2-methylpropanoyl)transferase] S-(3-methylbutanoyl)dihydrolipoyllysine => 3-Methylbutanoyl-CoA + Enzyme N6-(dihydrolipoyl)lysine. 3-Methylbutanoyl-CoA + Enzyme N6-(dihydrolipoyl)lysine <=> CoA + [Dihydrolipoyllysine-residue (2-methylpropanoyl)transferase] S-(3-methylbutanoyl)dihydrolipoyllysine (R04097, EC 2.3.1.168). Catalysed by 2-oxoisovalerate dehydrogenase E2 component (dihydrolipoyl transacylase): BCE2 (103707224).
4. Enzyme N6-(dihydrolipoyl)lysine => Enzyme N6-(lipoyl)lysine. Enzyme N6-(dihydrolipoyl)lysine + NAD+ <=> Enzyme N6-(lipoyl)lysine + NADH + H+ (R07618, EC 1.8.1.4). Catalysed by dihydrolipoyl dehydrogenase: 103720644, MTLPD2 (103723723), 103719803, 103697276.
5. From the product of step 3: 3-Methylbutanoyl-CoA => 3-Methylcrotonyl-CoA. 3-Methylbutanoyl-CoA + FAD <=> 3-Methylcrotonyl-CoA + FADH2 (R04095, EC 1.3.8.4, 1.3.8.7). Catalysed by acyl-CoA dehydrogenase: 103711411, IBR3 (120105777); isovaleryl-CoA dehydrogenase: IVD (103706665).
6. 3-Methylcrotonyl-CoA => 3-Methylglutaconyl-CoA. ATP + 3-Methylcrotonyl-CoA + HCO3- <=> ADP + Orthophosphate + 3-Methylglutaconyl-CoA (R04138, EC 6.4.1.4). Catalysed by 3-methylcrotonyl-CoA carboxylase alpha subunit: MCCA (103711349); 3-methylcrotonyl-CoA carboxylase beta subunit: MCCB (103701816).
7. 3-Methylglutaconyl-CoA <=> (S)-3-Hydroxy-3-methylglutaryl-CoA. (S)-3-Hydroxy-3-methylglutaryl-CoA <=> 3-Methylglutaconyl-CoA + H2O (R02085, EC 4.2.1.18). Catalysed by methylglutaconyl-CoA hydratase: 103713593.
8. (S)-3-Hydroxy-3-methylglutaryl-CoA => Acetoacetate. (S)-3-Hydroxy-3-methylglutaryl-CoA <=> Acetyl-CoA + Acetoacetate (R01360, EC 4.1.3.4). Catalysed by hydroxymethylglutaryl-CoA lyase: 103706236, 103705044, 103713279.

Further reactions:
3-Methyl-2-oxobutanoic acid + Thiamin diphosphate => 2-Methyl-1-hydroxypropyl-ThPP. 3-Methyl-2-oxobutanoic acid + Thiamin diphosphate <=> 2-Methyl-1-hydroxypropyl-ThPP + CO2 (R07599, EC 1.2.4.4). Catalysed by 2-oxoisovalerate dehydrogenase E1 component subunit alpha: 103720523; 2-oxoisovalerate dehydrogenase E1 component subunit beta: 103718364.
2-Methyl-1-hydroxypropyl-ThPP + Enzyme N6-(lipoyl)lysine <=> [Dihydrolipoyllysine-residue (2-methylpropanoyl)transferase] S-(2-methylpropanoyl)dihydrolipoyllysine + Thiamin diphosphate (R07600, EC 1.2.4.4). Catalysed by 2-oxoisovalerate dehydrogenase E1 component subunit alpha: 103720523; 2-oxoisovalerate dehydrogenase E1 component subunit beta: 103718364.
(S)-3-Methyl-2-oxopentanoic acid + Thiamin diphosphate => 2-Methyl-1-hydroxybutyl-ThPP. (S)-3-Methyl-2-oxopentanoic acid + Thiamin diphosphate <=> 2-Methyl-1-hydroxybutyl-ThPP + CO2 (R07603, EC 1.2.4.4). Catalysed by 2-oxoisovalerate dehydrogenase E1 component subunit alpha: 103720523; 2-oxoisovalerate dehydrogenase E1 component subunit beta: 103718364.
Enzyme N6-(lipoyl)lysine + 2-Methyl-1-hydroxybutyl-ThPP => [Dihydrolipoyllysine-residue (2-methylpropanoyl)transferase] S-(2-methylbutanoyl)dihydrolipoyllysine + Thiamin diphosphate. 2-Methyl-1-hydroxybutyl-ThPP + Enzyme N6-(lipoyl)lysine <=> [Dihydrolipoyllysine-residue (2-methylpropanoyl)transferase] S-(2-methylbutanoyl)dihydrolipoyllysine + Thiamin diphosphate (R07604, EC 1.2.4.4). Catalysed by 2-oxoisovalerate dehydrogenase E1 component subunit alpha: 103720523; 2-oxoisovalerate dehydrogenase E1 component subunit beta: 103718364.
[Dihydrolipoyllysine-residue (2-methylpropanoyl)transferase] S-(2-methylbutanoyl)dihydrolipoyllysine => (S)-2-Methylbutanoyl-CoA + Enzyme N6-(dihydrolipoyl)lysine. (S)-2-Methylbutanoyl-CoA + Enzyme N6-(dihydrolipoyl)lysine <=> CoA + [Dihydrolipoyllysine-residue (2-methylpropanoyl)transferase] S-(2-methylbutanoyl)dihydrolipoyllysine (R03174, EC 2.3.1.168). Catalysed by 2-oxoisovalerate dehydrogenase E2 component (dihydrolipoyl transacylase): BCE2.
(S)-2-Methylbutanoyl-CoA => 2-Methylbut-2-enoyl-CoA. (S)-2-Methylbutanoyl-CoA + Acceptor <=> 2-Methylbut-2-enoyl-CoA + Reduced acceptor (R03172, EC 1.3.8.7). Catalysed by acyl-CoA dehydrogenase: 103711411, IBR3.
2-Methylbut-2-enoyl-CoA => (2S,3S)-3-Hydroxy-2-methylbutanoyl-CoA. (2S,3S)-3-Hydroxy-2-methylbutanoyl-CoA <=> 2-Methylbut-2-enoyl-CoA + H2O (R04204, EC 4.2.1.17). Catalysed by enoyl-CoA hydratase: 103701002, ECHIA (120107897).
2-Methylacetoacetyl-CoA => Propanoyl-CoA + Acetyl-CoA. Propanoyl-CoA + Acetyl-CoA <=> CoA + 2-Methylacetoacetyl-CoA (R00927, EC 2.3.1.16). Catalysed by acetyl-CoA acyltransferase 1: 103714894, 103717936, 103717737.
Acetyl-CoA <=> Acetoacetyl-CoA. 2 Acetyl-CoA <=> CoA + Acetoacetyl-CoA (R00238, EC 2.3.1.16, 2.3.1.9). Catalysed by acetyl-CoA C-acetyltransferase: 103701964, 103722484; acetyl-CoA acyltransferase 1: 103714894, 103717936, 103717737.
Acetyl-CoA + Acetoacetyl-CoA => (S)-3-Hydroxy-3-methylglutaryl-CoA. (S)-3-Hydroxy-3-methylglutaryl-CoA + CoA <=> Acetyl-CoA + H2O + Acetoacetyl-CoA (R01978, EC 2.3.3.10). Catalysed by hydroxymethylglutaryl-CoA synthase: 103721380, 103697677.
[Dihydrolipoyllysine-residue (2-methylpropanoyl)transferase] S-(2-methylpropanoyl)dihydrolipoyllysine => 2-Methylpropanoyl-CoA + Enzyme N6-(dihydrolipoyl)lysine. 2-Methylpropanoyl-CoA + Enzyme N6-(dihydrolipoyl)lysine <=> CoA + [Dihydrolipoyllysine-residue (2-methylpropanoyl)transferase] S-(2-methylpropanoyl)dihydrolipoyllysine (R02662, EC 2.3.1.168). Catalysed by 2-oxoisovalerate dehydrogenase E2 component (dihydrolipoyl transacylase): BCE2.
2-Methylpropanoyl-CoA => 2-Methylprop-2-enoyl-CoA. 2-Methylpropanoyl-CoA + Acceptor <=> 2-Methylprop-2-enoyl-CoA + Reduced acceptor (R02661, EC 1.3.8.7). Catalysed by acyl-CoA dehydrogenase: 103711411, IBR3.
2-Methylprop-2-enoyl-CoA => (S)-3-Hydroxyisobutyryl-CoA. 2-Methylprop-2-enoyl-CoA + H2O <=> (S)-3-Hydroxyisobutyryl-CoA (R04224, EC 4.2.1.17). Catalysed by enoyl-CoA hydratase: 103701002, ECHIA.
(S)-3-Hydroxyisobutyryl-CoA => (S)-3-Hydroxyisobutyrate. (S)-3-Hydroxyisobutyryl-CoA + H2O <=> CoA + (S)-3-Hydroxyisobutyrate (R05064, EC 3.1.2.4). Catalysed by 3-hydroxyisobutyryl-CoA hydrolase: CHY1 (103711797), 103712166, 103713223, 103720861.
(S)-3-Hydroxyisobutyrate <=> (S)-Methylmalonate semialdehyde. (S)-3-Hydroxyisobutyrate + NAD+ <=> (S)-Methylmalonate semialdehyde + NADH + H+ (R05066, EC 1.1.1.31). Catalysed by 3-hydroxyisobutyrate dehydrogenase: 103713230, 103721886; 3-hydroxyisobutyrate/3-hydroxypropionate dehydrogenase: 103713826.
(S)-Methylmalonate semialdehyde => Methylmalonate. (S)-Methylmalonate semialdehyde + NAD+ + H2O <=> Methylmalonate + NADH + H+ (R03869, EC 1.2.1.3). Catalysed by aldehyde dehydrogenase (NAD+): ALDH3H1 (103701342), 103701633, 103710071, 103710055, ALDH3F1 (103717123); aldehyde dehydrogenase family 7 member A1: ALDH7B4 (103709342).
Methylmalonate => (R)-Methylmalonyl-CoA. Methylmalonate + CoA + ATP <=> (R)-Methylmalonyl-CoA + AMP + Diphosphate (R03383, EC 6.2.1.-). Catalysed by malonyl-CoA/methylmalonyl-CoA synthetase: 103709486, 103706846.
3-Methylcrotonyl-CoA <=> 3-Hydroxyisovaleryl-CoA. 3-Hydroxyisovaleryl-CoA <=> 3-Methylcrotonyl-CoA + H2O (R04137, EC 4.2.1.17). Catalysed by enoyl-CoA hydratase: 103701002, ECHIA.
L-Valine <=> 3-Methyl-2-oxobutanoic acid. L-Valine + 2-Oxoglutarate <=> 3-Methyl-2-oxobutanoic acid + L-Glutamate (R01214, EC 2.6.1.42). Catalysed by branched-chain amino acid aminotransferase: 103707528, 103704268.
(R)-3-Amino-2-methylpropanoate <=> 2-Methyl-3-oxopropanoate. (R)-3-Amino-2-methylpropanoate + Pyruvate <=> 2-Methyl-3-oxopropanoate + L-Alanine (R02050, EC 2.6.1.40). Catalysed by alanine-glyoxylate transaminase / (R)-3-amino-2-methylpropionate-pyruvate transaminase: AGT2 (103700724), 103702094, 103714394.
2-Methyl-3-oxopropanoate => Propanoyl-CoA. 2-Methyl-3-oxopropanoate + CoA + NAD+ <=> Propanoyl-CoA + CO2 + NADH + H+ (R00922, EC 1.2.1.27). Catalysed by malonate-semialdehyde dehydrogenase (acetylating) / methylmalonate-semialdehyde dehydrogenase: ALDH6B2 (103710193).
L-Isoleucine <=> (S)-3-Methyl-2-oxopentanoic acid. L-Isoleucine + 2-Oxoglutarate <=> (S)-3-Methyl-2-oxopentanoic acid + L-Glutamate (R02199, EC 2.6.1.42). Catalysed by branched-chain amino acid aminotransferase: 103707528, 103704268.

Modules complete in this genome:
Leucine degradation, leucine => acetoacetate + acetyl-CoA (M00036)
